Organism: Oryza sativa Kitaake
Source: MapMan bin assignment (PLAZA 5.0)

Genes assigned to this bin (2):
- OsKitaake01g299200
- OsKitaake03g086800

MapMan bin: Cellular respiration > oxidative phosphorylation > cytochrome c reductase complex > peptidase component MPP heterodimer > subunit beta
Identifier: 2.4.3.3.2
Parent bin: Cellular respiration > oxidative phosphorylation > cytochrome c reductase complex > peptidase component MPP heterodimer
